Organism: Erigeron canadensis
Source: MapMan bin assignment (PLAZA 5.0)

Genes assigned to this bin (2):
- ECA233G3015
- ECA238G0855

MapMan bin: Protein homeostasis > autophagy > nucleation complexes > complex-II component VPS38/UVRAG
Identifier: 19.3.2.6
Parent bin: Protein homeostasis > autophagy > nucleation complexes
